Cellular respiration > tricarboxylic acid cycle > mitochondrial NAD-dependent malic enzyme
Amborella trichopoda, MapMan bin assignment (PLAZA 5.0)

Identifier: 2.3.9
Parent bin: Cellular respiration > tricarboxylic acid cycle

Genes assigned to this bin (2):
- ATR0665G658
- ATR0680G410
